Pathway: RNA degradation - Siansivirga zeaxanthinifaciens
KEGG pathway sze03018
Organism: Siansivirga zeaxanthinifaciens (Prokaryotes > Bacteria > Bacteroidota > Siansivirga)
Projected from a reference pathway through KEGG orthologs, so not all of it need apply to this organism.
Only part of this genome's gene assignments is listed here.
Class: Genetic Information Processing > Folding, sorting and degradation

Genes
* AW14_12880: 6-phosphofructokinase [K00850; EC 2.7.1.11]
* AW14_11230: polyphosphate kinase [K00937; EC 2.7.4.1]
* AW14_08125: polynucleotide phosphorylase [K00962; EC 2.7.7.8]
* eno (AW14_01070): enolase [K01689; EC 4.2.1.11]
* AW14_07680: transcription termination factor Rho [K03628]
* AW14_09130: ATP-dependent DNA helicase RecQ [K03654; EC 5.6.2.4]
* AW14_09445: ATP-dependent DNA helicase RecQ [K03654; EC 5.6.2.4]
* AW14_09830: ATP-dependent DNA helicase RecQ [K03654; EC 5.6.2.4]
* groEL (AW14_06415): molecular chaperone GroEL [K04077; EC 5.6.1.7]
* AW14_07580: DEAD/DEAH box helicase [K05592; EC 5.6.2.7]
* AW14_00945: ATP-dependent RNA helicase RhlE [K11927; EC 5.6.2.7]
* AW14_06980: RNA helicase [K11927; EC 5.6.2.7]
* AW14_10890: DEAD/DEAH box helicase [K11927; EC 5.6.2.7]
* AW14_03960: ribonuclease R [K12573; EC 3.1.13.1]
* AW14_11720: polyphosphate kinase [K22468; EC 2.7.4.34]
